Organism: Lactiplantibacillus mudanjiangensis. Proteins placed by automatic annotation (unreviewed entries).

Sub-pathway: IMP from 5-formamido-1-(5-phospho-D-ribosyl)imidazole-4-carboxamide
Step 1 of 1: IMP cyclohydrolase (EC 3.5.4.10); phosphoribosylaminoimidazolecarboxamide formyltransferase (EC 2.1.2.3). Genes: purH (MUDAN_MDHGFNIF_02467, A0A660DWX0)
  IMP + H2O = 5-formamido-1-(5-phospho-D-ribosyl)imidazole-4-carboxamide [RHEA:18445]
  (6R)-10-formyltetrahydrofolate + 5-amino-1-(5-phospho-beta-D-ribosyl)imidazole-4-carboxamide = 5-formamido-1-(5-phospho-D-ribosyl)imidazole-4-carboxamide + (6S)-5,6,7,8-tetrahydrofolate [RHEA:22192]

Sub-pathway: N(1)-(5-phospho-D-ribosyl)glycinamide from 5-phospho-alpha-D-ribose 1-diphosphate
Step 1 of 2: amidophosphoribosyltransferase (EC 2.4.2.14). Genes: purF (MUDAN_MDHGFNIF_02464, A0A660E3V2)
  5-phospho-beta-D-ribosylamine + L-glutamate + diphosphate = 5-phospho-alpha-D-ribose 1-diphosphate + L-glutamine + H2O [RHEA:14905]
Step 2 of 2: phosphoribosylamine--glycine ligase (EC 6.3.4.13). Genes: purD (MUDAN_MDHGFNIF_02468, A0A660DZI7)
  5-phospho-beta-D-ribosylamine + glycine + ATP = N(1)-(5-phospho-beta-D-ribosyl)glycinamide + ADP + phosphate + H(+) [RHEA:17453]

Sub-pathway: N(2)-formyl-N(1)-(5-phospho-D-ribosyl)glycinamide from N(1)-(5-phospho-D-ribosyl)glycinamide (10-formyl THF route)
Step 1 of 1: phosphoribosylglycinamide formyltransferase 1 (EC 2.1.2.2). Genes: purN (MUDAN_MDHGFNIF_02466, A0A660E3Y7)
  N(1)-(5-phospho-beta-D-ribosyl)glycinamide + (6R)-10-formyltetrahydrofolate = N(2)-formyl-N(1)-(5-phospho-beta-D-ribosyl)glycinamide + (6S)-5,6,7,8-tetrahydrofolate + H(+) [RHEA:15053]

Sub-pathway: 5-amino-1-(5-phospho-D-ribosyl)imidazole from N(2)-formyl-N(1)-(5-phospho-D-ribosyl)glycinamide
Step 1 of 2: phosphoribosylformylglycinamidine synthase (EC 6.3.5.3). Genes: purL (MUDAN_MDHGFNIF_02463, A0A660DWF5), purS (MUDAN_MDHGFNIF_02461, A0A660DX28)
  N(2)-formyl-N(1)-(5-phospho-beta-D-ribosyl)glycinamide + L-glutamine + ATP + H2O = 2-formamido-N(1)-(5-O-phospho-beta-D-ribosyl)acetamidine + L-glutamate + ADP + phosphate + H(+) [RHEA:17129]
Step 1 of 2: phosphoribosylformylglycinamidine synthase (EC 6.3.5.3); glutaminase (EC 3.5.1.2). Genes: purQ (MUDAN_MDHGFNIF_02462, A0A660E0W6)
  N(2)-formyl-N(1)-(5-phospho-beta-D-ribosyl)glycinamide + L-glutamine + ATP + H2O = 2-formamido-N(1)-(5-O-phospho-beta-D-ribosyl)acetamidine + L-glutamate + ADP + phosphate + H(+) [RHEA:17129]
  L-glutamine + H2O = L-glutamate + NH4(+) [RHEA:15889]
Step 2 of 2: phosphoribosylformylglycinamidine cyclo-ligase (EC 6.3.3.1). Genes: purM (MUDAN_MDHGFNIF_02465, A0A660DVH6)
  2-formamido-N(1)-(5-O-phospho-beta-D-ribosyl)acetamidine + ATP = 5-amino-1-(5-phospho-beta-D-ribosyl)imidazole + ADP + phosphate + H(+) [RHEA:23032]

Sub-pathway: 5-amino-1-(5-phospho-D-ribosyl)imidazole-4-carboxylate from 5-amino-1-(5-phospho-D-ribosyl)imidazole (N5-CAIR route)
Step 1 of 2: 5-(carboxyamino)imidazole ribonucleotide synthase (EC 6.3.4.18). Genes: purK (MUDAN_MDHGFNIF_02459, A0A660DW75)
  5-amino-1-(5-phospho-beta-D-ribosyl)imidazole + hydrogencarbonate + ATP = 5-carboxyamino-1-(5-phospho-D-ribosyl)imidazole + ADP + phosphate + 2 H(+) [RHEA:19317]
Step 2 of 2: 5-(carboxyamino)imidazole ribonucleotide mutase (EC 5.4.99.18). Genes: purE (MUDAN_MDHGFNIF_02458, A0A660DZH7)
  5-carboxyamino-1-(5-phospho-D-ribosyl)imidazole + H(+) = 5-amino-1-(5-phospho-D-ribosyl)imidazole-4-carboxylate [RHEA:13193]

Sub-pathway: 5-amino-1-(5-phospho-D-ribosyl)imidazole-4-carboxamide from 5-amino-1-(5-phospho-D-ribosyl)imidazole-4-carboxylate
Step 1 of 2: phosphoribosylaminoimidazolesuccinocarboxamide synthase (EC 6.3.2.6). Genes: purC (MUDAN_MDHGFNIF_02460, A0A660E5U1)
  5-amino-1-(5-phospho-D-ribosyl)imidazole-4-carboxylate + L-aspartate + ATP = (2S)-2-[5-amino-1-(5-phospho-beta-D-ribosyl)imidazole-4-carboxamido]succinate + ADP + phosphate + 2 H(+) [RHEA:22628]
Step 2 of 2: adenylosuccinate lyase (EC 4.3.2.2). Genes: MUDAN_MDHGFNIF_02109 (A0A660DVA5)
  N(6)-(1,2-dicarboxyethyl)-AMP = fumarate + AMP [RHEA:16853]
  (2S)-2-[5-amino-1-(5-phospho-beta-D-ribosyl)imidazole-4-carboxamido]succinate = 5-amino-1-(5-phospho-beta-D-ribosyl)imidazole-4-carboxamide + fumarate [RHEA:23920]

Pathway: IMP biosynthesis via de novo pathway (purine metabolism) in Lactiplantibacillus mudanjiangensis.
